DUMP biosynthesis in Acetanaerobacterium elongatum

Class: Pyrimidine metabolism. Proteins placed by automatic annotation (unreviewed entries).

Sub-pathway: dUMP from dCTP (dUTP route)
Step 2 of 2: dUTP diphosphatase (EC 3.6.1.23). Genes: dut (SAMN05192585_12339, A0A1H0CIK5)
  dUTP + H2O = dUMP + diphosphate + H(+) [RHEA:10248]
